Histidine metabolism - Metabacillus sediminis
KEGG pathway msee00340
Organism: Metabacillus sediminis (Prokaryotes > Bacteria > Bacilli > Metabacillus)
Projected from a reference pathway through KEGG orthologs, so not all of it need apply to this organism.
Only part of this genome's gene assignments is listed here.
Class: Metabolism > Amino acid metabolism

[Histidine biosynthesis, PRPP => histidine (module M00026, complete in this genome)]
1. 5-Phospho-alpha-D-ribose 1-diphosphate <=> 1-(5-Phospho-D-ribosyl)-ATP. 1-(5-Phospho-D-ribosyl)-ATP + Diphosphate <=> ATP + 5-Phospho-alpha-D-ribose 1-diphosphate (R01071, EC 2.4.2.17). Catalysed by ATP phosphoribosyltransferase: hisG (WCV65_18190).
2. 1-(5-Phospho-D-ribosyl)-ATP => Phosphoribosyl-AMP. 1-(5-Phospho-D-ribosyl)-ATP + H2O <=> Phosphoribosyl-AMP + Diphosphate (R04035, EC 3.6.1.31). Catalysed by phosphoribosyl-AMP cyclohydrolase / phosphoribosyl-ATP pyrophosphohydrolase: hisIE (WCV65_18160).
3. Phosphoribosyl-AMP => 5-(5-Phospho-D-ribosylaminoformimino)-1-(5-phosphoribosyl)-imidazole-4-carboxamide. Phosphoribosyl-AMP + H2O <=> 5-(5-Phospho-D-ribosylaminoformimino)-1-(5-phosphoribosyl)-imidazole-4-carboxamide (R04037, EC 3.5.4.19). Catalysed by phosphoribosyl-AMP cyclohydrolase / phosphoribosyl-ATP pyrophosphohydrolase: hisIE.
4. 5-(5-Phospho-D-ribosylaminoformimino)-1-(5-phosphoribosyl)-imidazole-4-carboxamide <=> N-(5'-Phospho-D-1'-ribulosylformimino)-5-amino-1-(5''-phospho-D-ribosyl)-4-imidazolecarboxamide (R04640, EC 5.3.1.16). Catalysed by phosphoribosylformimino-5-aminoimidazole carboxamide ribotide isomerase: hisA (WCV65_18170).
5. N-(5'-Phospho-D-1'-ribulosylformimino)-5-amino-1-(5''-phospho-D-ribosyl)-4-imidazolecarboxamide => D-erythro-1-(Imidazol-4-yl)glycerol 3-phosphate. N-(5'-Phospho-D-1'-ribulosylformimino)-5-amino-1-(5''-phospho-D-ribosyl)-4-imidazolecarboxamide + L-Glutamine <=> D-erythro-1-(Imidazol-4-yl)glycerol 3-phosphate + 1-(5'-Phosphoribosyl)-5-amino-4-imidazolecarboxamide + L-Glutamate (R04558, EC 4.3.2.10). Catalysed by imidazole glycerol-phosphate synthase subunit HisF: hisF (WCV65_18165); imidazole glycerol-phosphate synthase subunit HisH: hisH (WCV65_18175).
6. D-erythro-1-(Imidazol-4-yl)glycerol 3-phosphate => 3-(Imidazol-4-yl)-2-oxopropyl phosphate. Reaction R03457.
7. 3-(Imidazol-4-yl)-2-oxopropyl phosphate <=> L-Histidinol phosphate. L-Histidinol phosphate + 2-Oxoglutarate <=> 3-(Imidazol-4-yl)-2-oxopropyl phosphate + L-Glutamate (R03243, EC 2.6.1.9). Catalysed by histidinol-phosphate aminotransferase: hisC (WCV65_12130).
8. L-Histidinol phosphate => L-Histidinol. Reaction R03013.
9. L-Histidinol => L-Histidinal. L-Histidinol + NAD+ <=> L-Histidinal + NADH + H+ (R03012, EC 1.1.1.23). Catalysed by histidinol dehydrogenase: hisD (WCV65_18185).
10. L-Histidinal => L-Histidine. L-Histidinal + H2O + NAD+ <=> L-Histidine + NADH + H+ (R01163, EC 1.1.1.23). Catalysed by histidinol dehydrogenase: hisD.

[Histidine degradation, histidine => N-formiminoglutamate => glutamate (module M00045, complete in this genome)]
1. L-Histidine => Urocanate. L-Histidine <=> Urocanate + Ammonia (R01168, EC 4.3.1.3). Catalysed by histidine ammonia-lyase: hutH (WCV65_10810).
2. Urocanate => 4-Imidazolone-5-propanoate. 4-Imidazolone-5-propanoate <=> Urocanate + H2O (R02914, EC 4.2.1.49). Catalysed by urocanate hydratase: hutU (WCV65_10805).
3. 4-Imidazolone-5-propanoate => N-Formimino-L-glutamate. 4-Imidazolone-5-propanoate + H2O <=> N-Formimino-L-glutamate (R02288, EC 3.5.2.7). Catalysed by imidazolonepropionase: hutI (WCV65_10800).
4. N-Formimino-L-glutamate => N-Formyl-L-glutamate. Reaction R02286.
5. N-Formyl-L-glutamate => L-Glutamate. Reaction R00525.
- Alternative to steps 4-5: N-Formimino-L-glutamate => L-Glutamate. N-Formimino-L-glutamate + H2O <=> L-Glutamate + Formamide (R02285, EC 3.5.3.8). Catalysed by formiminoglutamase: hutG (WCV65_10795).

[Further reactions]
- L-Histidine => Hercynine. L-Histidine + 3 S-Adenosyl-L-methionine + H+ <=> Hercynine + 3 S-Adenosyl-L-homocysteine (R01169, EC 2.1.1.44). Catalysed by L-histidine Nalpha-methyltransferase: egtD (WCV65_08590).
- Imidazole-4-acetaldehyde => Imidazole-4-acetate. Imidazole-4-acetaldehyde + NAD+ + H2O <=> Imidazole-4-acetate + NADH + H+ (R04065, EC 1.2.1.3). Catalysed by aldehyde dehydrogenase (NAD+): WCV65_02040, WCV65_05670.

[Modules complete in this genome]
- Histidine biosynthesis, PRPP => histidine (M00026)
- Histidine degradation, histidine => N-formiminoglutamate => glutamate (M00045)
